A KEGG organism pathway
Organism: Sceloporus undulatus (fence lizard) (Eukaryotes > Animals > Reptiles > Squamata)
Projected from a reference pathway through KEGG orthologs, so not all of it need apply to this organism.

[Reaction sequence 1]
(1) Oxaloacetate + Acetyl-CoA <=> Citrate. Citrate + CoA <=> Acetyl-CoA + H2O + Oxaloacetate (R00351, EC 2.3.3.1). Catalysed by citrate synthase: CS (121922364).
(2) Citrate <=> Isocitrate. Citrate <=> cis-Aconitate + H2O (R01325, EC 4.2.1.3). Catalysed by aconitate hydratase: ACO1 (121923816), ACO2 (121931325). Then: Isocitrate <=> cis-Aconitate + H2O (R01900, EC 4.2.1.3). Catalysed by aconitate hydratase: ACO1, ACO2. Alternatively: Citrate <=> Isocitrate (R01324, EC 4.2.1.3). Catalysed by aconitate hydratase: ACO1, ACO2.
(3) Isocitrate => 2-Oxoglutarate. Isocitrate + NADP+ <=> Oxalosuccinate + NADPH + H+ (R01899, EC 1.1.1.42). Catalysed by isocitrate dehydrogenase: IDH2 (121933427), IDH1 (121930898). Then: Oxalosuccinate <=> 2-Oxoglutarate + CO2 (R00268, EC 1.1.1.42). Catalysed by isocitrate dehydrogenase: IDH2, IDH1. Alternatively: Isocitrate + NADP+ <=> 2-Oxoglutarate + CO2 + NADPH + H+ (R00267, EC 1.1.1.42). Catalysed by isocitrate dehydrogenase: IDH2, IDH1. Alternatively: Isocitrate + NAD+ <=> 2-Oxoglutarate + CO2 + NADH + H+ (R00709, EC 1.1.1.41). Catalysed by isocitrate dehydrogenase (NAD+): IDH3A (121934202), IDH3B (121930528), IDH3G (121922100).

[Reaction sequence 2]
(1) Pyruvate + Thiamin diphosphate => 2-(alpha-Hydroxyethyl)thiamine diphosphate. Pyruvate + Thiamin diphosphate <=> 2-(alpha-Hydroxyethyl)thiamine diphosphate + CO2 (R00014, EC 1.2.4.1). Catalysed by pyruvate dehydrogenase E1 component subunit alpha: PDHA1 (121925637); pyruvate dehydrogenase E1 component subunit beta: PDHB (121923892).
(2) 2-(alpha-Hydroxyethyl)thiamine diphosphate + Enzyme N6-(lipoyl)lysine <=> [Dihydrolipoyllysine-residue acetyltransferase] S-acetyldihydrolipoyllysine + Thiamin diphosphate (R03270, EC 1.2.4.1). Catalysed by pyruvate dehydrogenase E1 component subunit alpha: PDHA1; pyruvate dehydrogenase E1 component subunit beta: PDHB.
(3) [Dihydrolipoyllysine-residue acetyltransferase] S-acetyldihydrolipoyllysine <=> Acetyl-CoA + Enzyme N6-(dihydrolipoyl)lysine. Acetyl-CoA + Enzyme N6-(dihydrolipoyl)lysine <=> CoA + [Dihydrolipoyllysine-residue acetyltransferase] S-acetyldihydrolipoyllysine (R02569, EC 2.3.1.12). Catalysed by pyruvate dehydrogenase E2 component (dihydrolipoyllysine-residue acetyltransferase): DLAT (121934413).
* Alternative to steps 1-3: Pyruvate => Acetyl-CoA. Pyruvate + CoA + NAD+ <=> Acetyl-CoA + CO2 + NADH + H+ (R00209, EC 1.2.1.104). Catalysed by pyruvate dehydrogenase E1 component subunit alpha: PDHA1; pyruvate dehydrogenase E1 component subunit beta: PDHB; dihydrolipoyl dehydrogenase: DLD (121931649); pyruvate dehydrogenase E2 component (dihydrolipoyllysine-residue acetyltransferase): DLAT.
(4) Enzyme N6-(dihydrolipoyl)lysine <=> Enzyme N6-(lipoyl)lysine. Enzyme N6-(dihydrolipoyl)lysine + NAD+ <=> Enzyme N6-(lipoyl)lysine + NADH + H+ (R07618, EC 1.8.1.4). Catalysed by dihydrolipoyl dehydrogenase: DLD.

[Reaction sequence 3]
(1) Acetyl-CoA + Oxaloacetate <=> Citrate. Reaction R00351 (CS), as in step 1 of reaction sequence 1.
(2) Citrate <=> Isocitrate. Reaction R01325 (ACO1, ACO2), as in step 2 of reaction sequence 1. Then: Reaction R01900 (ACO1, ACO2), as in step 2 of reaction sequence 1. Alternatively: Reaction R01324 (ACO1, ACO2), as in step 2 of reaction sequence 1.
(3) Isocitrate => 2-Oxoglutarate. Reaction R01899 (IDH2, IDH1), as in step 3 of reaction sequence 1. Then: Reaction R00268 (IDH2, IDH1), as in step 3 of reaction sequence 1. Alternatively: Reaction R00267 (IDH2, IDH1), as in step 3 of reaction sequence 1. Alternatively: Reaction R00709 (IDH3A, IDH3B, IDH3G), as in step 3 of reaction sequence 1.
(4) 2-Oxoglutarate + Enzyme N6-(lipoyl)lysine => [Dihydrolipoyllysine-residue succinyltransferase] S-succinyldihydrolipoyllysine. 2-Oxoglutarate + Thiamin diphosphate <=> 3-Carboxy-1-hydroxypropyl-ThPP + CO2 (R00621, EC 1.2.4.2). Catalysed by 2-oxoglutarate dehydrogenase E1 component: OGDH (121932896), OGDHL (121926663). Then: 3-Carboxy-1-hydroxypropyl-ThPP + Enzyme N6-(lipoyl)lysine <=> [Dihydrolipoyllysine-residue succinyltransferase] S-succinyldihydrolipoyllysine + Thiamin diphosphate (R03316, EC 1.2.4.2). Catalysed by 2-oxoglutarate dehydrogenase E1 component: OGDH, OGDHL. Alternatively: 2-Oxoglutarate + Enzyme N6-(lipoyl)lysine <=> [Dihydrolipoyllysine-residue succinyltransferase] S-succinyldihydrolipoyllysine + CO2 (R01700, EC 1.2.4.2). Catalysed by 2-oxoglutarate dehydrogenase E1 component: OGDH, OGDHL.
(5) [Dihydrolipoyllysine-residue succinyltransferase] S-succinyldihydrolipoyllysine <=> Succinyl-CoA + Enzyme N6-(dihydrolipoyl)lysine. Succinyl-CoA + Enzyme N6-(dihydrolipoyl)lysine <=> CoA + [Dihydrolipoyllysine-residue succinyltransferase] S-succinyldihydrolipoyllysine (R02570, EC 2.3.1.61). Catalysed by 2-oxoglutarate dehydrogenase E2 component (dihydrolipoamide succinyltransferase): DLST (121922103).
(6) Enzyme N6-(dihydrolipoyl)lysine <=> Enzyme N6-(lipoyl)lysine. Reaction R07618 (DLD), as in step 4 of reaction sequence 2.
(7) Succinyl-CoA <=> Succinate. GTP + Succinate + CoA <=> GDP + Orthophosphate + Succinyl-CoA (R00432, EC 6.2.1.4). Catalysed by succinyl-CoA synthetase alpha subunit: SUCLG1 (121931347); succinyl-CoA synthetase beta subunit: SUCLA2 (121932627), 121933144, 121933145, SUCLG2 (121922832). Alternatively: ITP + Succinate + CoA <=> IDP + Orthophosphate + Succinyl-CoA (R00727, EC 6.2.1.4). Catalysed by succinyl-CoA synthetase alpha subunit: SUCLG1; succinyl-CoA synthetase beta subunit: SUCLA2, 121933144, 121933145, SUCLG2.
(8) Succinate <=> Fumarate. Quinone + Succinate <=> Hydroquinone + Fumarate (R02164, EC 1.3.5.1). Catalysed by succinate dehydrogenase (ubiquinone) flavoprotein subunit: SDHA (121934876); succinate dehydrogenase (ubiquinone) iron-sulfur subunit: SDHB (121936288); succinate dehydrogenase (ubiquinone) cytochrome b560 subunit: SDHC (121915695).
(9) Fumarate <=> (S)-Malate. (S)-Malate <=> Fumarate + H2O (R01082, EC 4.2.1.2). Catalysed by fumarate hydratase, class II: FH (121934596).
(10) (S)-Malate <=> Oxaloacetate. (S)-Malate + NAD+ <=> Oxaloacetate + NADH + H+ (R00342, EC 1.1.1.37). Catalysed by malate dehydrogenase: MDH1 (121924114); malate dehydrogenase: MDH2 (121916832).

[Further reactions]
* Acetyl-CoA + Oxaloacetate <=> Citrate. ATP + Citrate + CoA <=> ADP + Orthophosphate + Acetyl-CoA + Oxaloacetate (R00352, EC 2.3.3.8). Catalysed by ATP citrate (pro-S)-lyase: ACLY (121934891).
* Oxaloacetate => Phosphoenolpyruvate. GTP + Oxaloacetate <=> GDP + Phosphoenolpyruvate + CO2 (R00431, EC 4.1.1.32). Catalysed by phosphoenolpyruvate carboxykinase (GTP): PCK1 (121929649), PCK2 (121935154).
* Oxaloacetate => Phosphoenolpyruvate. ITP + Oxaloacetate <=> IDP + Phosphoenolpyruvate + CO2 (R00726, EC 4.1.1.32). Catalysed by phosphoenolpyruvate carboxykinase (GTP): PCK1, PCK2.
* Pyruvate => Oxaloacetate. ATP + Pyruvate + HCO3- <=> ADP + Orthophosphate + Oxaloacetate (R00344, EC 6.4.1.1). Catalysed by pyruvate carboxylase: PC (121915577).

[Compounds on the reference map, across all species]
Pyruvate; Acetyl-CoA; 2-Oxoglutarate; Oxaloacetate; Succinate; Thiamin diphosphate; Phosphoenolpyruvate; Succinyl-CoA; Fumarate; (S)-Malate; Citrate; Isocitrate; cis-Aconitate; 2-(alpha-Hydroxyethyl)thiamine diphosphate; Oxalosuccinate; 3-Carboxy-1-hydroxypropyl-ThPP; Enzyme N6-(lipoyl)lysine; Enzyme N6-(dihydrolipoyl)lysine; [Dihydrolipoyllysine-residue succinyltransferase] S-succinyldihydrolipoyllysine; [Dihydrolipoyllysine-residue acetyltransferase] S-acetyldihydrolipoyllysine

Name of this pathway: Citrate cycle (TCA cycle) - Sceloporus undulatus (fence lizard)
KEGG pathway sund00020
Class: Metabolism > Carbohydrate metabolism

The citrate cycle (TCA cycle, Krebs cycle) is an important aerobic pathway for the final steps of the oxidation of carbohydrates and fatty acids. The cycle starts with acetyl-CoA, the activated form of acetate, derived from glycolysis and pyruvate oxidation for carbohydrates and from beta oxidation of fatty acids. The two-carbon acetyl group in acetyl-CoA is transferred to the four-carbon compound of oxaloacetate to form the six-carbon compound of citrate. In a series of reactions two carbons in citrate are oxidized to CO2 and the reaction pathway supplies NADH for use in the oxidative phosphorylation and other metabolic processes. The pathway also supplies important precursor metabolites including 2-oxoglutarate. At the end of the cycle the remaining four-carbon part is transformed back to oxaloacetate. According to the genome sequence data, many organisms seem to lack genes for the full cycle, but contain genes for specific segments.

[Modules complete in this genome]
* Citrate cycle, first carbon oxidation, oxaloacetate => 2-oxoglutarate (M00010)
* Gluconeogenesis, oxaloacetate => fructose-6P (M00003)
* Pyruvate oxidation, pyruvate => acetyl-CoA (M00307)

[Related pathways]
* Glycolysis / Gluconeogenesis; Ascorbate and aldarate metabolism; Fatty acid biosynthesis; Fatty acid elongation; Fatty acid degradation; Oxidative phosphorylation; Arginine biosynthesis; Alanine, aspartate and glutamate metabolism; Valine, leucine and isoleucine degradation; Tyrosine metabolism; D-Amino acid metabolism; Glyoxylate and dicarboxylate metabolism
